Regulon: Spipo14G0030800 targets
Species: Spirodela polyrhiza
Database: PlantRegMap
Method: promoter scan with the factor's binding motif, no further support

Genes with the motif in their promoter (1243):
Spipo8G0064400, Spipo23G0033600, Spipo24G0005400, Spipo4G0098100, Spipo3G0102400, Spipo21G0036900, Spipo0G0170400, Spipo4G0077400, Spipo2G0057600, Spipo12G0064200, Spipo1G0090000, Spipo0G0145500, Spipo22G0028200, Spipo6G0005300, Spipo19G0022300, Spipo11G0052000, Spipo2G0088800, Spipo1G0058400, Spipo24G0005900, Spipo4G0016400, Spipo13G0002300, Spipo0G0001100, Spipo21G0043200, Spipo31G0008900, Spipo3G0045900,
Spipo1G0095500, Spipo10G0035500, Spipo16G0023500, Spipo23G0006200, Spipo21G0018400, Spipo2G0065400, Spipo2G0103500, Spipo16G0013200, Spipo4G0013200, Spipo28G0002000, Spipo1G0060300, Spipo18G0011000, Spipo2G0081400, Spipo2G0075300, Spipo14G0018400, Spipo2G0020200, Spipo16G0044500, Spipo23G0031800, Spipo26G0028400, Spipo18G0001900, Spipo21G0005400, Spipo12G0023300, Spipo12G0024400, Spipo2G0022200, Spipo15G0002900,
Spipo5G0063900, Spipo9G0005200, Spipo17G0046700, Spipo0G0113400, Spipo1G0032100, Spipo1G0046400, Spipo14G0038200, Spipo8G0007900, Spipo0G0055100, Spipo11G0035400, Spipo3G0112000, Spipo4G0071200, Spipo3G0100100, Spipo16G0043500, Spipo20G0009900, Spipo24G0028600, Spipo29G0011700, Spipo8G0008600, Spipo1G0037000, Spipo10G0015300, Spipo10G0009000, Spipo31G0003300, Spipo8G0062400, Spipo5G0018300, Spipo9G0042000,
Spipo2G0033900, Spipo3G0110800, Spipo12G0038100, Spipo6G0031800, Spipo6G0001100, Spipo13G0042800, Spipo31G0006500, Spipo7G0023400, Spipo1G0072400, Spipo5G0024100, Spipo0G0010700, Spipo11G0044100, Spipo13G0012400, Spipo17G0000500, Spipo20G0031900, Spipo0G0081100, Spipo4G0041500, Spipo30G0001600, Spipo9G0009800, Spipo29G0024900, Spipo11G0059500, Spipo18G0024700, Spipo14G0055400, Spipo1G0047400, Spipo18G0019800,
Spipo15G0010100, Spipo1G0058300, Spipo0G0081400, Spipo19G0023100, Spipo16G0028800, Spipo7G0065000, Spipo0G0119300, Spipo7G0014700, Spipo3G0041400, Spipo8G0030600, Spipo8G0040200, Spipo5G0055200, Spipo1G0032700, Spipo28G0018000, Spipo0G0175100, Spipo5G0029300, Spipo7G0058900, Spipo0G0022900, Spipo0G0072100, Spipo0G0185100, Spipo3G0047300, Spipo11G0021000, Spipo2G0112100, Spipo3G0036800, Spipo15G0000800,
Spipo11G0019200, Spipo12G0022600, Spipo22G0032000, Spipo16G0031100, Spipo2G0029100, Spipo10G0033700, Spipo7G0027800, Spipo6G0065200, Spipo26G0015200, Spipo16G0007400, Spipo5G0042400, Spipo4G0076900, Spipo18G0000700, Spipo11G0038000, Spipo22G0025700, Spipo3G0007900, Spipo2G0062500, Spipo0G0048900, Spipo7G0049400, Spipo8G0001100, Spipo18G0021000, Spipo7G0051700, Spipo0G0047800, Spipo16G0033900, Spipo2G0091000,
Spipo1G0008900, Spipo0G0029800, Spipo9G0067700, Spipo0G0142000, Spipo29G0014400, Spipo0G0113200, Spipo1G0013300, Spipo22G0006900, Spipo16G0051100, Spipo1G0080200, Spipo3G0011200, Spipo4G0095300, Spipo9G0054300, Spipo1G0118700, Spipo7G0064200, Spipo0G0008600, Spipo4G0083300, Spipo15G0031900, Spipo1G0101400, Spipo23G0020900, Spipo0G0185800, Spipo24G0007800, Spipo24G0032300, Spipo3G0015000, Spipo11G0048600,
Spipo15G0042500, Spipo15G0026500, Spipo2G0015300, Spipo23G0010700, Spipo2G0050100, Spipo22G0015200, Spipo13G0025400, Spipo6G0019300, Spipo3G0015100, Spipo2G0082400, Spipo3G0091300, Spipo0G0170500, Spipo12G0040700, Spipo4G0098000, Spipo11G0013900, Spipo21G0034800, Spipo4G0078900, Spipo1G0052900, Spipo9G0016200, Spipo16G0000800, Spipo26G0021800, Spipo3G0048200, Spipo27G0003400, Spipo13G0054300, Spipo13G0042300,
Spipo15G0024600, Spipo24G0009400, Spipo3G0048100, Spipo3G0008400, Spipo1G0070600, Spipo20G0021900, Spipo2G0092100, Spipo14G0005300, Spipo13G0029800, Spipo2G0115700, Spipo4G0050100, Spipo22G0009300, Spipo26G0023500, Spipo8G0060800, Spipo10G0035600, Spipo2G0040600, Spipo3G0002500, Spipo3G0091900, Spipo3G0103400, Spipo11G0053300, Spipo11G0025100, Spipo0G0116900, Spipo10G0039100, Spipo28G0019600, Spipo1G0074200,
Spipo1G0029000, Spipo12G0000100, Spipo9G0027700, Spipo7G0018100, Spipo11G0059000, Spipo9G0039400, Spipo4G0071000, Spipo14G0015200, Spipo17G0029700, Spipo2G0100600, Spipo0G0176200, Spipo0G0079400, Spipo4G0113300, Spipo7G0035300, Spipo0G0105200, Spipo23G0025600, Spipo14G0058600, Spipo8G0025100, Spipo16G0023600, Spipo1G0097200, Spipo2G0057400, Spipo7G0037800, Spipo6G0072900, Spipo26G0005000, Spipo9G0060900,
Spipo17G0043900, Spipo14G0035300, Spipo3G0043300, Spipo5G0062600, Spipo16G0014300, Spipo0G0141000, Spipo23G0043300, Spipo3G0088000, Spipo2G0124600, Spipo17G0012500, Spipo22G0032800, Spipo12G0050300, Spipo28G0004800, Spipo11G0009200, Spipo4G0051700, Spipo22G0023900, Spipo1G0096000, Spipo20G0029400, Spipo14G0054400, Spipo1G0052300, Spipo23G0035800, Spipo13G0012300, Spipo4G0063100, Spipo24G0003100, Spipo3G0090900,
Spipo4G0001700, Spipo6G0000700, Spipo11G0032100, Spipo7G0026800, Spipo7G0005500, Spipo1G0106600, Spipo7G0064900, Spipo15G0036400, Spipo26G0023800, Spipo22G0037200, Spipo9G0043500, Spipo7G0056700, Spipo5G0034200, Spipo12G0044400, Spipo29G0029300, Spipo22G0024700, Spipo21G0020200, Spipo18G0016900, Spipo9G0031400, Spipo21G0025400, Spipo8G0012500, Spipo3G0076500, Spipo23G0016900, Spipo22G0015900, Spipo13G0005200,
Spipo1G0034200, Spipo15G0029200, Spipo9G0008700, Spipo0G0118000, Spipo13G0036300, Spipo2G0104800, Spipo8G0064000, Spipo3G0085200, Spipo9G0040600, Spipo21G0036100, Spipo32G0007800, Spipo6G0005400, Spipo7G0017600, Spipo14G0055300, Spipo20G0034100, Spipo0G0002200, Spipo16G0000300, Spipo0G0030000, Spipo1G0023300, Spipo3G0046900, Spipo14G0012100, Spipo5G0034600, Spipo1G0021500, Spipo18G0028000, Spipo20G0036700,
Spipo23G0027200, Spipo23G0042000, Spipo13G0000100, Spipo29G0019600, Spipo8G0037200, Spipo4G0035700, Spipo0G0115900, Spipo4G0067400, Spipo5G0018900, Spipo10G0017000, Spipo0G0087600, Spipo7G0048300, Spipo27G0015400, Spipo28G0025100, Spipo14G0023700, Spipo20G0025400, Spipo21G0001100, Spipo0G0184700, Spipo1G0067100, Spipo12G0041100, Spipo20G0035800, Spipo24G0001100, Spipo6G0048200, Spipo8G0062500, Spipo21G0025900,
Spipo13G0018500, Spipo14G0032800, Spipo32G0005100, Spipo5G0040900, Spipo7G0031200, Spipo0G0086800, Spipo8G0061100, Spipo21G0007700, Spipo14G0055900, Spipo0G0058000, Spipo1G0022700, Spipo6G0063600, Spipo3G0103200, Spipo0G0182100, Spipo1G0076200, Spipo7G0064800, Spipo3G0103500, Spipo4G0067700, Spipo26G0021000, Spipo5G0056800, Spipo2G0042200, Spipo17G0020400, Spipo29G0010800, Spipo0G0032100, Spipo24G0011300,
Spipo14G0053200, Spipo7G0015700, Spipo9G0010100, Spipo3G0082900, Spipo5G0060300, Spipo3G0040000, Spipo18G0015600, Spipo1G0035500, Spipo7G0015000, Spipo2G0077500, Spipo1G0020000, Spipo0G0082500, Spipo3G0027000, Spipo22G0011200, Spipo26G0013700, Spipo10G0010000, Spipo4G0101500, Spipo17G0046900, Spipo10G0020800, Spipo8G0041600, Spipo1G0025400, Spipo1G0030700, Spipo23G0006100, Spipo17G0010200, Spipo7G0018200,
Spipo14G0042900, Spipo5G0013000, Spipo3G0024900, Spipo2G0046000, Spipo29G0019700, Spipo24G0005300, Spipo6G0056300, Spipo5G0076200, Spipo20G0008300, Spipo16G0009400, Spipo4G0073100, Spipo19G0003800, Spipo16G0029700, Spipo9G0005900, Spipo0G0106800, Spipo26G0014500, Spipo22G0035200, Spipo11G0042700, Spipo7G0049700, Spipo6G0063200, Spipo4G0072300, Spipo19G0031400, Spipo2G0013400, Spipo1G0111200, Spipo16G0045400,
Spipo2G0029200, Spipo28G0004700, Spipo17G0013400, Spipo20G0032400, Spipo3G0036400, Spipo3G0069600, Spipo3G0090700, Spipo0G0048500, Spipo1G0093100, Spipo21G0034000, Spipo1G0029300, Spipo31G0005400, Spipo9G0068200, Spipo3G0069700, Spipo1G0080400, Spipo26G0010500, Spipo14G0055200, Spipo6G0044200, Spipo11G0057200, Spipo26G0026800, Spipo0G0146400, Spipo6G0050300, Spipo16G0026100, Spipo9G0009400, Spipo21G0022000,
Spipo9G0009300, Spipo7G0048900, Spipo29G0026300, Spipo0G0068200, Spipo18G0015100, Spipo16G0014600, Spipo3G0109800, Spipo5G0012500, Spipo1G0004500, Spipo17G0012600, Spipo8G0001000, Spipo14G0036400, Spipo3G0009200, Spipo0G0122500, Spipo4G0032200, Spipo4G0023600, Spipo11G0039900, Spipo12G0010700, Spipo2G0025300, Spipo3G0091600, Spipo23G0002600, Spipo0G0151000, Spipo12G0043300, Spipo15G0039900, Spipo3G0108100,
Spipo4G0108200, Spipo12G0013300, Spipo9G0009900, Spipo1G0124600, Spipo20G0012800, Spipo4G0097500, Spipo0G0145300, Spipo5G0043700, Spipo12G0008700, Spipo9G0038700, Spipo11G0008300, Spipo17G0016000, Spipo16G0021600, Spipo11G0039700, Spipo9G0012000, Spipo9G0046300, Spipo1G0071900, Spipo1G0126200, Spipo4G0113500, Spipo5G0053800, Spipo25G0001200, Spipo3G0039000, Spipo20G0023900, Spipo23G0028200, Spipo12G0022700,
Spipo16G0040700, Spipo8G0022700, Spipo1G0049600, Spipo1G0051200, Spipo22G0017700, Spipo3G0014500, Spipo3G0040600, Spipo1G0061900, Spipo5G0066800, Spipo31G0004500, Spipo22G0021200, Spipo0G0087200, Spipo14G0010700, Spipo4G0008600, Spipo0G0136000, Spipo1G0095200, Spipo10G0048400, Spipo0G0005200, Spipo7G0049300, Spipo7G0020600, Spipo23G0025200, Spipo8G0025300, Spipo11G0028000, Spipo7G0041600, Spipo12G0051100,
Spipo2G0050600, Spipo23G0039600, Spipo2G0008800, Spipo9G0043400, Spipo8G0028400, Spipo2G0116800, Spipo0G0128700, Spipo18G0034200, Spipo15G0017300, Spipo3G0103000, Spipo3G0016800, Spipo20G0032000, Spipo4G0063300, Spipo28G0018700, Spipo3G0021100, Spipo21G0013600, Spipo10G0009400, Spipo5G0008300, Spipo23G0017100, Spipo0G0014400, Spipo17G0043400, Spipo2G0114100, Spipo4G0053400, Spipo14G0038300, Spipo14G0044500,
Spipo3G0062400, Spipo1G0001700, Spipo4G0004700, Spipo4G0037900, Spipo2G0077400, Spipo12G0024900, Spipo16G0004100, Spipo17G0006000, Spipo0G0014900, Spipo23G0012300, Spipo2G0005300, Spipo19G0023900, Spipo6G0027200, Spipo3G0096300, Spipo19G0007600, Spipo2G0057300, Spipo11G0018500, Spipo22G0005700, Spipo31G0008500, Spipo24G0014900, Spipo22G0018200, Spipo12G0014100, Spipo29G0019800, Spipo0G0025800, Spipo1G0013100,
Spipo12G0031000, Spipo3G0051500, Spipo26G0022300, Spipo8G0011000, Spipo4G0009200, Spipo2G0115500, Spipo2G0070400, Spipo3G0063900, Spipo14G0021500, Spipo7G0069200, Spipo14G0035700, Spipo3G0089900, Spipo4G0097800, Spipo15G0037800, Spipo15G0006400, Spipo1G0018700, Spipo6G0070900, Spipo3G0018100, Spipo1G0053300, Spipo7G0042600, Spipo0G0123000, Spipo4G0005700, Spipo28G0016600, Spipo6G0012900, Spipo5G0037900,
Spipo2G0080600, Spipo21G0036600, Spipo22G0010800, Spipo4G0008100, Spipo1G0122400, Spipo0G0119000, Spipo6G0032600, Spipo14G0003900, Spipo1G0047100, Spipo12G0034300, Spipo2G0092700, Spipo7G0050800, Spipo20G0025000, Spipo1G0076300, Spipo22G0030100, Spipo21G0017400, Spipo6G0076300, Spipo2G0006400, Spipo0G0178700, Spipo6G0072800, Spipo12G0022200, Spipo17G0001500, Spipo0G0005700, Spipo19G0010500, Spipo5G0050300,
Spipo1G0054600, Spipo3G0076200, Spipo2G0012000, Spipo3G0081700, Spipo15G0042000, Spipo0G0189500, Spipo0G0160600, Spipo14G0037100, Spipo5G0074200, Spipo21G0033500, Spipo12G0025300, Spipo0G0159800, Spipo7G0067600, Spipo2G0071400, Spipo0G0112600, Spipo1G0109000, Spipo0G0124200, Spipo9G0012100, Spipo23G0034000, Spipo15G0047100, Spipo3G0004200, Spipo3G0069400, Spipo4G0084500, Spipo1G0103500, Spipo5G0075900,
Spipo6G0003200, Spipo2G0095700, Spipo8G0042800, Spipo5G0024900, Spipo9G0045800, Spipo4G0007200, Spipo14G0048500, Spipo1G0024700, Spipo2G0021300, Spipo15G0047900, Spipo12G0002000, Spipo22G0039900, Spipo10G0049400, Spipo21G0006100, Spipo2G0029000, Spipo17G0000600, Spipo27G0009400, Spipo0G0129100, Spipo15G0045600, Spipo0G0033800, Spipo0G0029400, Spipo0G0139000, Spipo0G0180200, Spipo31G0004300, Spipo25G0006600,
Spipo11G0030200, Spipo16G0016100, Spipo20G0019400, Spipo17G0045800, Spipo13G0010400, Spipo3G0039500, Spipo10G0040100, Spipo23G0011400, Spipo16G0040800, Spipo0G0076400, Spipo19G0005400, Spipo19G0005900, Spipo26G0026300, Spipo10G0027600, Spipo8G0021400, Spipo9G0013200, Spipo7G0025500, Spipo20G0022400, Spipo1G0052200, Spipo22G0018700, Spipo17G0038200, Spipo7G0043500, Spipo5G0061200, Spipo6G0067500, Spipo0G0131400,
Spipo13G0005600, Spipo3G0032600, Spipo2G0113000, Spipo24G0004800, Spipo0G0151400, Spipo13G0014200, Spipo25G0018400, Spipo10G0031100, Spipo17G0011700, Spipo17G0046800, Spipo8G0040000, Spipo30G0003800, Spipo0G0089200, Spipo0G0025700, Spipo29G0012700, Spipo21G0030600, Spipo12G0051700, Spipo1G0007900, Spipo5G0071900, Spipo27G0009500, Spipo9G0028000, Spipo8G0053100, Spipo23G0034900, Spipo10G0036200, Spipo2G0058600,
Spipo2G0044400, Spipo1G0049500, Spipo18G0034300, Spipo3G0026800, Spipo22G0026500, Spipo0G0169400, Spipo28G0018100, Spipo11G0029300, Spipo13G0017500, Spipo14G0033400, Spipo5G0045300, Spipo5G0019900, Spipo5G0074000, Spipo0G0025500, Spipo25G0004800, Spipo5G0032700, Spipo1G0018600, Spipo24G0006600, Spipo18G0010500, Spipo14G0023000, Spipo6G0027800, Spipo25G0000800, Spipo5G0067400, Spipo15G0007300, Spipo16G0029800,
Spipo16G0024200, Spipo14G0036700, Spipo0G0126800, Spipo23G0037400, Spipo0G0084600, Spipo8G0019200, Spipo13G0027900, Spipo11G0023400, Spipo31G0003600, Spipo1G0088500, Spipo8G0058800, Spipo22G0036800, Spipo14G0014400, Spipo8G0035200, Spipo14G0059400, Spipo13G0026800, Spipo9G0041100, Spipo14G0056000, Spipo1G0039600, Spipo21G0006000, Spipo22G0027800, Spipo7G0045500, Spipo4G0085300, Spipo0G0112300, Spipo10G0048000,
Spipo6G0034300, Spipo0G0031700, Spipo8G0004700, Spipo5G0045400, Spipo0G0025600, Spipo10G0034300, Spipo0G0171700, Spipo7G0056900, Spipo0G0072900, Spipo1G0028900, Spipo19G0017200, Spipo19G0018800, Spipo13G0004000, Spipo0G0050100, Spipo5G0014800, Spipo18G0034500, Spipo16G0021000, Spipo0G0075500, Spipo0G0001200, Spipo4G0090300, Spipo4G0007800, Spipo1G0022000, Spipo20G0001200, Spipo7G0040700, Spipo7G0013100,
Spipo9G0041300, Spipo0G0075000, Spipo19G0019400, Spipo8G0070100, Spipo23G0026600, Spipo0G0053900, Spipo15G0047200, Spipo17G0011800, Spipo9G0023100, Spipo7G0001000, Spipo5G0053100, Spipo11G0019700, Spipo3G0080600, Spipo6G0071800, Spipo9G0015600, Spipo14G0017200, Spipo32G0002400, Spipo17G0034700, Spipo15G0026600, Spipo19G0006500, Spipo26G0027500, Spipo14G0047000, Spipo6G0038700, Spipo8G0008700, Spipo17G0019200,
Spipo32G0001400, Spipo4G0063800, Spipo3G0086500, Spipo28G0006000, Spipo12G0020400, Spipo9G0028600, Spipo0G0032500, Spipo29G0014000, Spipo4G0107000, Spipo15G0010400, Spipo5G0020200, Spipo29G0021300, Spipo5G0058700, Spipo9G0055300, Spipo7G0027700, Spipo20G0029300, Spipo6G0062600, Spipo3G0005900, Spipo18G0029900, Spipo7G0069100, Spipo4G0110100, Spipo0G0015200, Spipo17G0018200, Spipo5G0022400, Spipo3G0112400,
Spipo29G0011300, Spipo10G0026600, Spipo11G0006900, Spipo14G0047800, Spipo5G0004200, Spipo0G0119700, Spipo10G0028700, Spipo17G0039800, Spipo22G0029500, Spipo28G0001900, Spipo20G0011700, Spipo15G0003700, Spipo23G0028300, Spipo19G0019500, Spipo16G0042400, Spipo16G0054500, Spipo6G0075400, Spipo2G0058500, Spipo1G0085300, Spipo10G0023600, Spipo8G0061700, Spipo1G0035600, Spipo17G0044000, Spipo14G0041800, Spipo5G0003600,
Spipo9G0021500, Spipo3G0010900, Spipo14G0000600, Spipo4G0026600, Spipo32G0004100, Spipo2G0124900, Spipo4G0009300, Spipo6G0064300, Spipo1G0048500, Spipo0G0010000, Spipo9G0029800, Spipo3G0090800, Spipo5G0052400, Spipo2G0101500, Spipo9G0022700, Spipo23G0018100, Spipo0G0020900, Spipo12G0055500, Spipo22G0001600, Spipo22G0009200, Spipo29G0025000, Spipo0G0038800, Spipo19G0005800, Spipo28G0008500, Spipo26G0007300,
Spipo7G0021800, Spipo6G0031300, Spipo18G0014000, Spipo31G0004200, Spipo3G0109000, Spipo8G0040300, Spipo2G0021900, Spipo1G0015200, Spipo21G0022200, Spipo28G0021900, Spipo21G0019800, Spipo4G0111500, Spipo4G0039800, Spipo4G0024600, Spipo23G0024500, Spipo10G0008800, Spipo1G0022800, Spipo21G0006200, Spipo12G0049200, Spipo6G0062500, Spipo2G0048600, Spipo1G0108700, Spipo0G0098600, Spipo26G0028300, Spipo6G0058400,
Spipo3G0099200, Spipo3G0046000, Spipo0G0010200, Spipo26G0024300, Spipo9G0052700, Spipo13G0043900, Spipo20G0010800, Spipo2G0009500, Spipo0G0093700, Spipo6G0059400, Spipo14G0025200, Spipo32G0008600, Spipo14G0003600, Spipo0G0076700, Spipo21G0015500, Spipo22G0028100, Spipo14G0050400, Spipo5G0011300, Spipo21G0042900, Spipo15G0017000, Spipo3G0039800, Spipo0G0015500, Spipo1G0093500, Spipo0G0097200, Spipo28G0017500,
Spipo9G0018500, Spipo15G0017400, Spipo16G0027500, Spipo7G0023300, Spipo14G0002300, Spipo11G0033900, Spipo17G0043800, Spipo20G0021800, Spipo21G0027500, Spipo9G0020500, Spipo0G0089300, Spipo17G0046200, Spipo16G0026400, Spipo5G0002700, Spipo4G0008800, Spipo4G0060100, Spipo13G0030400, Spipo7G0059000, Spipo30G0005100, Spipo5G0056900, Spipo29G0008100, Spipo30G0000800, Spipo12G0063900, Spipo0G0117000, Spipo0G0086900,
Spipo15G0018700, Spipo8G0025200, Spipo3G0108200, Spipo5G0037000, Spipo15G0030200, Spipo4G0061100, Spipo26G0016800, Spipo3G0083400, Spipo6G0064000, Spipo4G0002200, Spipo12G0055400, Spipo19G0008400, Spipo19G0035400, Spipo0G0049500, Spipo7G0068500, Spipo21G0031700, Spipo6G0060100, Spipo14G0018300, Spipo12G0064500, Spipo21G0015900, Spipo26G0016500, Spipo4G0077800, Spipo30G0004800, Spipo10G0026400, Spipo3G0100000,
Spipo16G0017200, Spipo3G0013100, Spipo1G0033000, Spipo12G0057700, Spipo20G0028800, Spipo0G0084900, Spipo10G0001500, Spipo21G0025500, Spipo8G0000700, Spipo16G0022400, Spipo1G0080700, Spipo4G0093700, Spipo22G0008600, Spipo4G0033500, Spipo4G0087000, Spipo7G0044800, Spipo13G0005500, Spipo8G0007200, Spipo28G0018200, Spipo27G0019000, Spipo0G0070500, Spipo2G0077700, Spipo0G0188700, Spipo24G0001600, Spipo14G0001500,
Spipo21G0028700, Spipo9G0044000, Spipo7G0006900, Spipo0G0094500, Spipo10G0031600, Spipo16G0036200, Spipo0G0051900, Spipo14G0054300, Spipo4G0107900, Spipo5G0061300, Spipo1G0020900, Spipo28G0004200, Spipo2G0083100, Spipo20G0022500, Spipo32G0009500, Spipo5G0063100, Spipo14G0024900, Spipo2G0094800, Spipo20G0025200, Spipo2G0018700, Spipo14G0026600, Spipo0G0092800, Spipo11G0059600, Spipo15G0034200, Spipo21G0012700,
Spipo2G0007100, Spipo10G0033900, Spipo7G0001800, Spipo3G0026400, Spipo11G0055200, Spipo7G0049500, Spipo2G0122000, Spipo8G0061800, Spipo18G0021300, Spipo26G0023900, Spipo11G0006800, Spipo22G0040800, Spipo4G0021800, Spipo12G0011500, Spipo17G0027500, Spipo5G0014400, Spipo20G0001400, Spipo19G0034300, Spipo23G0028400, Spipo28G0011700, Spipo0G0157900, Spipo32G0007500, Spipo0G0142900, Spipo11G0029000, Spipo1G0126100,
Spipo3G0028100, Spipo1G0008300, Spipo1G0089800, Spipo32G0004400, Spipo13G0044700, Spipo29G0014500, Spipo7G0036000, Spipo19G0005500, Spipo12G0060800, Spipo6G0015900, Spipo27G0012700, Spipo0G0091100, Spipo2G0019900, Spipo8G0030400, Spipo4G0060000, Spipo5G0047200, Spipo20G0030000, Spipo7G0010700, Spipo10G0010200, Spipo4G0047300, Spipo13G0035200, Spipo6G0074000, Spipo10G0022500, Spipo23G0023200, Spipo15G0035700,
Spipo3G0054200, Spipo14G0014500, Spipo8G0033400, Spipo0G0045200, Spipo12G0058800, Spipo2G0020500, Spipo10G0014700, Spipo23G0021100, Spipo2G0096000, Spipo5G0050400, Spipo4G0091300, Spipo17G0005300, Spipo22G0042400, Spipo4G0089000, Spipo0G0069100, Spipo7G0049800, Spipo1G0001000, Spipo2G0021000, Spipo15G0004000, Spipo6G0056700, Spipo4G0083600, Spipo9G0024900, Spipo15G0027800, Spipo11G0045000, Spipo9G0049900,
Spipo14G0053000, Spipo25G0017600, Spipo22G0030000, Spipo2G0093000, Spipo2G0075400, Spipo8G0021200, Spipo32G0011800, Spipo9G0015500, Spipo5G0060200, Spipo3G0024500, Spipo2G0074700, Spipo2G0037200, Spipo3G0006800, Spipo5G0019700, Spipo1G0049900, Spipo0G0135100, Spipo0G0047900, Spipo25G0001500, Spipo0G0006400, Spipo4G0026800, Spipo9G0008000, Spipo4G0015100, Spipo10G0017100, Spipo6G0042000, Spipo18G0015400,
Spipo20G0012300, Spipo6G0000600, Spipo12G0040200, Spipo10G0029400, Spipo28G0005800, Spipo14G0008400, Spipo8G0004600, Spipo8G0054100, Spipo1G0114000, Spipo17G0002100, Spipo1G0034400, Spipo24G0006500, Spipo14G0055100, Spipo3G0023700, Spipo2G0016100, Spipo3G0026500, Spipo26G0000900, Spipo8G0039900, Spipo5G0064600, Spipo5G0028100, Spipo7G0025700, Spipo4G0001800, Spipo10G0021400, Spipo12G0018200, Spipo30G0002200,
Spipo0G0176500, Spipo2G0010600, Spipo10G0015600, Spipo9G0008100, Spipo16G0013300, Spipo3G0102200, Spipo17G0034600, Spipo22G0044200, Spipo14G0007300, Spipo29G0027300, Spipo0G0183900, Spipo1G0104500, Spipo29G0022700, Spipo4G0086400, Spipo7G0011800, Spipo6G0057100, Spipo7G0035600, Spipo21G0032300, Spipo2G0121500, Spipo0G0009000, Spipo19G0009200, Spipo12G0029200, Spipo4G0038200, Spipo26G0020300, Spipo11G0048500,
Spipo2G0066300, Spipo1G0017800, Spipo5G0060700, Spipo7G0026300, Spipo11G0059200, Spipo14G0055800, Spipo19G0030100, Spipo0G0092700, Spipo5G0003100, Spipo0G0042700, Spipo4G0027700, Spipo8G0070000, Spipo9G0054900, Spipo32G0004200, Spipo4G0049400, Spipo24G0032100, Spipo10G0020900, Spipo26G0006300, Spipo18G0008200, Spipo14G0014800, Spipo14G0033000, Spipo6G0009100, Spipo0G0182200, Spipo18G0010000, Spipo0G0052500,
Spipo2G0102300, Spipo2G0027100, Spipo15G0007000, Spipo0G0035700, Spipo21G0005100, Spipo2G0093200, Spipo23G0022900, Spipo2G0002200, Spipo2G0070100, Spipo0G0075600, Spipo7G0057300, Spipo11G0015600, Spipo5G0047500, Spipo4G0081600, Spipo26G0021100, Spipo3G0014100, Spipo1G0117600, Spipo24G0006200
